Bacillus licheniformis P8_B2
============================

Carbohydrate-active enzymes of this genome, by CAZy family (locus or protein name [GenBank protein]).
Taxonomy ID: 1402
Lineage: cellular organisms; Bacteria; Bacillati; Bacillota; Bacilli; Caryophanales; Bacillaceae; Bacillus; Bacillus subtilis group
Glycoside Hydrolases (GH) in 55 proteins; GlycosylTransferases (GT) in 40 proteins; Polysaccharide Lyases (PL) in 7 proteins; Carbohydrate Esterases (CE) in 13 proteins; Auxiliary Activitys (AA) in 1 proteins; Carbohydrate-Binding Modules (CBM) in 25 proteins

GH1 (5): GII88_02355 [QGI42016.1]; GII88_21755 (AscB) [QGI45652.1]; GII88_04150 [QGI45814.1]; GII88_13555 [QGI44123.1]; GII88_21680 [QGI45639.1]
GH3 (1): GII88_01370 [QGI41836.1]
GH3+CBM92+CBM6 (1): GII88_18470 [QGI45024.1]
GH4 (4): GII88_04680 [QGI42446.1]; GII88_06105 (MelA) [QGI42705.1]; GII88_02095 [QGI41968.1]; GII88_21140 [QGI45536.1]
GH5 (2): GII88_09235 [QGI43304.1]; GII88_09240 [QGI43305.1]
GH9+CBM3 (1): GII88_09225 [QGI43302.1]
GH12 (1): GII88_17345 [QGI44808.1]
GH13 (4): GII88_03745 [QGI42265.1]; GII88_04390 (TreC) [QGI42391.1]; GII88_03705 (AmyS) [QGI42257.1]; GII88_17330 [QGI44805.1]
GH18+CBM5 (1): GII88_02110 [QGI41971.1]
GH23 (3): GII88_06660 [QGI42811.1]; GII88_12135 [QGI43854.1]; GII88_10850 [QGI43613.1]
GH25+CBM50+CBM50 (1): GII88_18690 [QGI45064.1]
GH26 (1): GII88_04100 [QGI42335.1]
GH28 (1): GII88_18315 [QGI44994.1]
GH31 (2): GII88_10405 [QGI43526.1]; GII88_18465 (YicI) [QGI45023.1]
GH32 (3): GII88_21600 [QGI45625.1]; GII88_20790 [QGI45470.1]; GII88_19255 [QGI45174.1]
GH32+CBM66 (1): GII88_14950 [QGI44379.1]
GH42 (3): GII88_02645 [QGI42069.1]; GII88_07315 [QGI42936.1]; GII88_22070 [QGI45713.1]
GH43 (3): GII88_21780 [QGI45657.1]; GII88_15980 [QGI44573.1]; GII88_06885 [QGI42855.1]
GH43+CBM91 (2): GII88_04725 [QGI42455.1]; GII88_04720 [QGI42454.1]
GH48 (1): GII88_09230 [QGI43303.1]
GH51 (1): GII88_15940 [QGI44566.1]
GH53 (1): GII88_22065 [QGI45712.1]
GH65 (1): GII88_03740 [QGI42264.1]
GH68 (1): GII88_19250 [QGI45173.1]
GH73 (2): GII88_19815 [QGI45282.1]; GII88_18725 [QGI45071.1]
GH105 (2): GII88_16640 [QGI44699.1]; GII88_07260 [QGI42925.1]
GH126 (1): GII88_21840 [QGI45669.1]
GH171 (1): GII88_01365 [QGI41835.1]
GT1 (3): GII88_04600 [QGI42430.1]; GII88_03045 [QGI42146.1]; GII88_09560 [QGI43365.1]
GT2 (10): GII88_04825 [QGI42474.1]; GII88_04445 [QGI42401.1]; GII88_19145 [QGI45152.1]; GII88_21635 [QGI45631.1]; GII88_19170 [QGI45157.1]; GII88_19705 [QGI45261.1]; GII88_10615 [QGI43567.1]; GII88_21855 [QGI45672.1]; GII88_20775 [QGI45467.1]; GII88_19155 [QGI45154.1]
GT4 (8): GII88_19700 [QGI45260.1]; GII88_12700 (BshA) [QGI43963.1]; GII88_19730 [QGI45265.1]; GII88_16780 [QGI44726.1]; GII88_19165 [QGI45156.1]; GII88_19175 [QGI45158.1]; GII88_10870 [QGI43617.1]; GII88_14085 [QGI44223.1]
GT4+GT2 (1): GII88_04440 [QGI42400.1]
GT4+GT4 (1): GII88_19790 [QGI45277.1]
GT8 (1): GII88_21025 [QGI45514.1]
GT26 (1): GII88_19805 [QGI45280.1]
GT28 (3): GII88_12430 [QGI43912.1]; GII88_08520 (MurG) [QGI43169.1]; GII88_17265 [QGI44792.1]
GT51 (4): GII88_05825 [QGI42651.1]; GII88_12625 [QGI43949.1]; GII88_17465 [QGI44831.1]; GII88_20600 [QGI45433.1]
GT119 (5): GII88_20840 [QGI45478.1]; GII88_08515 (SpovE) [QGI43168.1]; GII88_03675 (FtsW) [QGI42251.1]; GII88_08340 [QGI43133.1]; GII88_03670 (RodA) [QGI42250.1]
GT122 (1): GII88_19160 [QGI45155.1]
GTnc (1): GII88_04435 [QGI42399.1]
PL1 (2): GII88_21350 [QGI45578.1]; GII88_07425 [QGI42955.1]
PL3 (1): GII88_19420 [QGI45205.1]
PL9 (1): GII88_10290 [QGI43503.1]
PL11 (2): GII88_07300 [QGI42933.1]; GII88_07285 [QGI42930.1]
PL26 (1): GII88_07320 [QGI42937.1]
CE4 (5): GII88_00960 (PdaB) [QGI41765.1]; GII88_03700 [QGI42256.1]; GII88_04545 (PdaA) [QGI45817.1]; GII88_09300 [QGI43317.1]; GII88_13035 [QGI44026.1]
CE7 (1): GII88_02315 [QGI42008.1]
CE8 (1): GII88_18250 [QGI44983.1]
CE9 (1): GII88_22330 (NagA) [QGI45760.1]
CE12 (4): GII88_21205 [QGI45549.1]; GII88_07295 [QGI42932.1]; GII88_07270 [QGI42927.1]; GII88_07310 [QGI42935.1]
CE14 (1): GII88_12705 (Bshb1) [QGI45855.1]
AA10 (1): GII88_03015 [QGI45811.1]
CBM34+GH13 (1): GII88_03715 [QGI42259.1]
CBM48+GH13 (1): GII88_16970 (GlgB) [QGI44761.1]
CBM50 (6): GII88_01235 [QGI41812.1]; GII88_15380 (SafA) [QGI44459.1]; GII88_07115 [QGI42897.1]; GII88_12980 [QGI45858.1]; GII88_15530 [QGI44487.1]; GII88_07930 [QGI43053.1]
CBM50+CBM50 (4): GII88_05390 [QGI42566.1]; GII88_13015 [QGI44022.1]; GII88_06955 [QGI42866.1]; GII88_10895 [QGI43622.1]
CBM50+CBM50+CBM50+CBM50 (1): GII88_11170 [QGI43674.1]
CBM50+CBM50+GH18 (1): GII88_00135 [QGI41628.1]
CBM63 (1): GII88_11210 [QGI43682.1]
CBM68+CBM48+GH13 (1): GII88_16535 (PulA) [QGI44680.1]